A KEGG organism pathway
Organism: Struthio camelus australis (South African ostrich) (Eukaryotes > Animals > Birds > Palaeognathae)
Derived from the reference map by orthology, which does not show that the pathway is active here.

[Interactions and regulation (reference wiring, genes placed by orthology)]
- GNRH1 activates 104148371 [GNRHR].
- 104148371 [GNRHR] activates GNAS and GNAQ/GNA11.
- GNAS activates ADCY1 group (ADCY1, ADCY2, ADCY5, ADCY7, ADCY8, ADCY9).
- ADCY1 group is linked to PRKACB via 3',5'-Cyclic AMP.
- PRKACB activates ATF4 by phosphorylation.
- GNAQ/GNA11 activates PLCB1/PLCB4/PLCB2.
- PLCB1/PLCB4/PLCB2 is linked to ITPR1/ITPR2/ITPR3 via D-myo-Inositol 1,4,5-trisphosphate.
- PLCB1/PLCB4/PLCB2 is linked to PRKCA/PRKCB/PRKCD via Diacylglycerol.
- ITPR1/ITPR2/ITPR3 is linked to CALM2/CALM1/CALML4 via Calcium cation.
- CALM2/CALM1/CALML4 activates CAMK2D/CAMK2G/CAMK2A.
- PRKCA/PRKCB/PRKCD acts indirectly on MAP3K1 group (MAP3K1, MAP3K2, MAP3K3, MAP3K4, 104150762 [MAP3K3]), PLA2G4B group (PLA2G4B, PLA2G4A, 104150403 [PLA2G4], 104150404 [PLA2G4], 104150405 [PLA2G4], 104150428 [PLA2G4], 104150429 [PLA2G4], 104150430 [PLA2G4], 104150431 [PLA2G4], 104150432 [PLA2G4], 104150433 [PLA2G4]), PLD1, SRC and PTK2B.
- PRKCA/PRKCB/PRKCD activates RAF1 by phosphorylation.
- MAP3K1 group activates MAP2K3/MAP2K6 by phosphorylation.
- MAP2K3/MAP2K6 activates MAPK11 group (MAPK11, MAPK12, MAPK13, MAPK14) by phosphorylation.
- SRC acts indirectly on CDC42.
- SRC activates EGFR by phosphorylation.
- SRC indirectly activates HRAS/KRAS/NRAS.
- CDC42 acts indirectly on MAP3K1.
- MAP3K1 activates MAP2K4 by phosphorylation.
- MAP2K4 activates MAPK9/MAPK10/MAPK8 by phosphorylation.
- MAPK9/MAPK10/MAPK8 activates JUN by phosphorylation.
- EGFR activates GRB2.
- GRB2 activates SOS2/SOS1.
- SOS2/SOS1 activates HRAS/KRAS/NRAS.
- HRAS/KRAS/NRAS activates RAF1.
- RAF1 activates MAP2K1/MAP2K2 by phosphorylation.
- MAP2K1/MAP2K2 activates MAPK1 by phosphorylation.
- MAPK1 activates EGR1 by phosphorylation.
- MMP2 activates HBEGF.
- HBEGF activates EGFR.

[Genes]
- GNRH1 (104138187): progonadoliberin-1 [K05252]
- 104148371: gonadotropin-releasing hormone II receptor-like [K04280]
- GNAS (104141271): guanine nucleotide-binding protein G(s) subunit alpha [K04632]
- ADCY1 (104150331): adenylate cyclase type 1 [K08041; EC 4.6.1.1]
- ADCY2 (104137842): adenylate cyclase type 2 [K08042; EC 4.6.1.1]
- ADCY5 (104151125): LOW QUALITY PROTEIN: adenylate cyclase type 5 [K08045; EC 4.6.1.1]
- ADCY7 (104146325): adenylate cyclase type 7 isoform X1 [K08047; EC 4.6.1.1]
- ADCY8 (104153703): adenylate cyclase type 8 [K08048; EC 4.6.1.1]
- ADCY9 (104143916): adenylate cyclase type 9 [K08049; EC 4.6.1.1]
- PRKACB (104143004): cAMP-dependent protein kinase catalytic subunit beta isoform X1 [K04345; EC 2.7.11.11]
- ATF4 (104137883): cyclic AMP-dependent transcription factor ATF-4 [K04374]
- GNAQ (104146280): guanine nucleotide-binding protein G(q) subunit alpha [K04634]
- GNA11 (104151006): guanine nucleotide-binding protein subunit alpha-11 [K04635]
- PLCB1 (104143465): 1-phosphatidylinositol 4,5-bisphosphate phosphodiesterase beta-1 [K05858; EC 3.1.4.11]
- PLCB4 (104143466): 1-phosphatidylinositol 4,5-bisphosphate phosphodiesterase beta-4 isoform X1 [K05858; EC 3.1.4.11]
- PLCB2 (104141500): 1-phosphatidylinositol 4,5-bisphosphate phosphodiesterase beta-2 [K05858; EC 3.1.4.11]
- ITPR1 (104153263): inositol 1,4,5-trisphosphate receptor type 1 [K04958]
- ITPR2 (104154123): inositol 1,4,5-trisphosphate receptor type 2 [K04959]
- ITPR3 (104142092): LOW QUALITY PROTEIN: inositol 1,4,5-trisphosphate receptor type 3 [K04960]
- CALM2 (104144979): calmodulin [K02183]
- CALM1 (104153787): LOW QUALITY PROTEIN: calmodulin [K02183]
- CALML4 (104139217): calmodulin-like protein 4 isoform X1 [K02183]
- CAMK2D (104138027): calcium/calmodulin-dependent protein kinase type II subunit delta isoform X1 [K04515; EC 2.7.11.17]
- CAMK2G (104141763): calcium/calmodulin-dependent protein kinase type II subunit gamma isoform X1 [K04515; EC 2.7.11.17]
- CAMK2A (104142190): calcium/calmodulin-dependent protein kinase type II subunit alpha [K04515; EC 2.7.11.17]
- PRKCA (104146830): protein kinase C alpha type [K02677; EC 2.7.11.13]
- PRKCB (104139169): protein kinase C beta type [K19662; EC 2.7.11.13]
- PRKCD (104147015): protein kinase C delta type [K06068; EC 2.7.11.13]
- CACNA1C (104147270): LOW QUALITY PROTEIN: voltage-dependent L-type calcium channel subunit alpha-1C [K04850]
- CACNA1D (104152762): voltage-dependent L-type calcium channel subunit alpha-1D [K04851]
- CACNA1S (104139284): voltage-dependent L-type calcium channel subunit alpha-1S [K04857]
- MAP3K1 (104146859): LOW QUALITY PROTEIN: mitogen-activated protein kinase kinase kinase 1 [K04416; EC 2.7.11.25]
- MAP3K2 (104139599): mitogen-activated protein kinase kinase kinase 2 isoform X1 [K04420; EC 2.7.11.25]
- 104150762: mitogen-activated protein kinase kinase kinase 3-like [K04421; EC 2.7.11.25]
- MAP3K3 (104144774): mitogen-activated protein kinase kinase kinase 3 isoform X1 [K04421; EC 2.7.11.25]
- MAP3K4 (104152832): mitogen-activated protein kinase kinase kinase 4 [K04428; EC 2.7.11.25]
- MAP2K3 (104150824): dual specificity mitogen-activated protein kinase kinase 3 isoform X1 [K04432; EC 2.7.12.2]
- MAP2K6 (104146835): dual specificity mitogen-activated protein kinase kinase 6 [K04433; EC 2.7.12.2]
- MAPK11 (104151524): mitogen-activated protein kinase 11 [K04441; EC 2.7.11.24]
- MAPK12 (104151532): mitogen-activated protein kinase 12 [K04441; EC 2.7.11.24]
- MAPK13 (104139401): mitogen-activated protein kinase 13 [K04441; EC 2.7.11.24]
- MAPK14 (104139403): mitogen-activated protein kinase 14 [K04441; EC 2.7.11.24]
- 104150403: LOW QUALITY PROTEIN: cytosolic phospholipase A2 epsilon-like [K16342; EC 3.1.1.4]
- 104150404: cytosolic phospholipase A2 epsilon-like [K16342; EC 3.1.1.4]
- 104150405: cytosolic phospholipase A2 zeta-like [K16342; EC 3.1.1.4]
- PLA2G4B (104150425): cytosolic phospholipase A2 beta [K16342; EC 3.1.1.4]
- 104150428: cytosolic phospholipase A2 epsilon-like [K16342; EC 3.1.1.4]
- 104150429: cytosolic phospholipase A2 epsilon-like [K16342; EC 3.1.1.4]
- 104150430: LOW QUALITY PROTEIN: cytosolic phospholipase A2 epsilon-like [K16342; EC 3.1.1.4]
- 104150431: cytosolic phospholipase A2 epsilon-like [K16342; EC 3.1.1.4]
- 104150432: cytosolic phospholipase A2 epsilon-like [K16342; EC 3.1.1.4]
- 104150433: LOW QUALITY PROTEIN: cytosolic phospholipase A2 zeta-like [K16342; EC 3.1.1.4]
- PLA2G4A (104142613): cytosolic phospholipase A2 [K16342; EC 3.1.1.4]
- PLD1 (104143320): LOW QUALITY PROTEIN: phospholipase D1 [K01115; EC 3.1.4.4]
- SRC (104141741): proto-oncogene tyrosine-protein kinase Src [K05704; EC 2.7.10.2]
- CDC42 (104153640): cell division control protein 42 homolog isoform X1 [K04393]
- MAP2K4 (104147585): dual specificity mitogen-activated protein kinase kinase 4 isoform X1 [K04430; EC 2.7.12.2]
- MAPK9 (104142382): mitogen-activated protein kinase 9 isoform X1 [K04440; EC 2.7.11.24]
- MAPK10 (104145156): mitogen-activated protein kinase 10 [K04440; EC 2.7.11.24]
- MAPK8 (104146010): mitogen-activated protein kinase 8 isoform X1 [K04440; EC 2.7.11.24]
- JUN (104152786): transcription factor AP-1 [K04448]
- CGA (104139913): glycoprotein hormones alpha chain [K08522]
- FSHB (104147082): follitropin subunit beta [K05250]
- PTK2B (104154089): protein-tyrosine kinase 2-beta [K05871; EC 2.7.10.2]
- MMP2 (104146313): 72 kDa type IV collagenase [K01398; EC 3.4.24.24]
- HBEGF (104140067): proheparin-binding EGF-like growth factor [K08523]
- EGFR (104147043): epidermal growth factor receptor isoform X1 [K04361; EC 2.7.10.1]
- GRB2 (104138567): growth factor receptor-bound protein 2 [K04364]
- SOS2 (104145513): son of sevenless homolog 2 [K03099]
- SOS1 (104151819): son of sevenless homolog 1 [K03099]
- HRAS (104143715): GTPase HRas [K02833]
- KRAS (104154112): GTPase KRas isoform X1 [K07827]
- NRAS (104142365): GTPase NRas [K07828]
- RAF1 (104152703): RAF proto-oncogene serine/threonine-protein kinase [K04366; EC 2.7.11.1]
- MAP2K1 (104139226): dual specificity mitogen-activated protein kinase kinase 1 isoform X1 [K04368; EC 2.7.12.2]
- MAP2K2 (104145759): dual specificity mitogen-activated protein kinase kinase 2 isoform X1 [K04369; EC 2.7.12.2]
- MAPK1 (104138865): LOW QUALITY PROTEIN: mitogen-activated protein kinase 1 [K04371; EC 2.7.11.24]
- EGR1 (104140331): early growth response protein 1 [K09203]

This pathway is GnRH signaling pathway - Struthio camelus australis (South African ostrich).
KEGG pathway scam04912
Class: Organismal Systems > Endocrine system
